Novobiocin biosynthesis - Heyndrickxia coagulans 2-6
KEGG pathway bck00401
Organism: Heyndrickxia coagulans 2-6 (Prokaryotes > Bacteria > Bacilli > Heyndrickxia)
The steps and any description are KEGG's general ones. This genome's genes are matched to them by orthology.
Class: Metabolism > Biosynthesis of other secondary metabolites

## Reactions
* L-Tyrosine <=> 3-(4-Hydroxyphenyl)pyruvate. L-Tyrosine + 2-Oxoglutarate <=> 3-(4-Hydroxyphenyl)pyruvate + L-Glutamate (R00734, EC 2.6.1.1, 2.6.1.9). Catalysed by aspartate aminotransferase: aspB (BCO26_1525); histidinol-phosphate aminotransferase: BCO26_1551; aspartate aminotransferase: BCO26_0599.
* Prephenate => 3-(4-Hydroxyphenyl)pyruvate. Prephenate + NAD+ <=> 3-(4-Hydroxyphenyl)pyruvate + CO2 + NADH + H+ (R01728, EC 1.3.1.12). Catalysed by prephenate dehydrogenase: BCO26_1550.
